formaldehyde assimilation III (dihydroxyacetone cycle) in Minicystis rosea
Subsystem of Minicystis-rosea (paromita98/RECONSTRUCTION-OF-GENOME-SCALE-METABOLIC-MODEL), a genome-scale metabolic model of Minicystis rosea. It holds 27 reactions and 11 genes.

- H2O + D-fructose-1,6-bisphosphate -> Phosphate + D-fructose-6-phosphate in the cytosol. D-Fructose-1,6-bisphosphate 1-phosphohydrolase (EC 3.1.3.11), encoded by NZ_CP016211_1_13968167_13969147.
- D-fructose-6-phosphate + Glyceraldehyde3-phosphate <-> D-Xylulose5-phosphate + D-Erythrose4-phosphate in the cytosol. D-Fructose 6-phosphate:D-glyceraldehyde-3-phosphate glycolaldehyde transferase (EC 2.2.1.1), encoded by NZ_CP016211_1_3755764_3753818.
- Formaldehyde + D-Xylulose5-phosphate -> Glycerone + Glyceraldehyde3-phosphate in the cytosol. D-Xylulose-5-phosphate:formaldehyde glycolaldehydetransferase (EC 2.2.1.3), encoded by NZ_CP016211_1_3755785_3753818.
- Glyceraldehyde3-phosphate <-> Glycerone-phosphate in the cytosol. D-glyceraldehyde-3-phosphate aldose-ketose-isomerase (EC 5.3.1.1), encoded by NZ_CP016211_1_5017400_5016648 or NZ_CP016211_1_8637479_8638228.
- D-fructose-1,6-bisphosphate <-> Glycerone-phosphate + Glyceraldehyde3-phosphate in the cytosol. D-fructose-1,6-bisphosphate D-glyceraldehyde-3-phosphate-lyase (glycerone-phosphate-forming) (EC 4.1.2.13, 4.1.2.7), no gene assigned.
- Sedoheptulose 1,7-bisphosphate <-> Glycerone-phosphate + D-Erythrose4-phosphate in the cytosol. Sedoheptulose 1,7-bisphosphate D-glyceraldehyde-3-phosphate-lyase (EC 4.1.2.13, 4.1.2.7), no gene assigned.
- D-fructose-1-phosphate <-> Glycerone-phosphate + D-Glyceraldehyde in the cytosol. D-Fructose 1-phosphate D-glyceraldehyde-3-phosphate-lyase (EC 4.1.2.13, 4.1.2.7), no gene assigned.
- 1,6-di-O-phosphonato-beta-D-fructofuranose <-> Glycerone-phosphate + Glyceraldehyde3-phosphate in the cytosol. beta-D-fructose-1,6-bisphosphate D-glyceraldehyde-3-phosphate-lyase (glycerone-phosphate-forming) (EC 4.1.2.13, 4.1.2.7), no gene assigned.
- Phosphate + NAD + Glyceraldehyde3-phosphate <-> H+ + NADH + 1,3-Bisphospho-D-glycerate in the cytosol. D-Glyceraldehyde-3-phosphate:NAD+ oxidoreductase(phosphorylating) (EC 1.2.1.12), encoded by NZ_CP016211_1_8635201_8636202.
- 3-Phosphoglycerate + ATP <-> ADP + 1,3-Bisphospho-D-glycerate in the cytosol. ATP:3-phospho-D-glycerate 1-phosphotransferase (EC 2.7.2.3), encoded by NZ_CP016211_1_8636286_8637449.
- Glyceraldehyde3-phosphate + Sedoheptulose7-phosphate <-> ribose-5-phosphate + D-Xylulose5-phosphate in the cytosol. Sedoheptulose-7-phosphate:D-glyceraldehyde-3-phosphate glycolaldehyde transferase (EC 2.2.1.1), encoded by NZ_CP016211_1_3755764_3753818.
- ribose-5-phosphate <-> D-Ribulose5-phosphate in the cytosol. D-ribose-5-phosphate aldose-ketose-isomerase (EC 5.3.1.6), no gene assigned.
- D-Ribulose5-phosphate <-> D-Xylulose5-phosphate in the cytosol. D-Ribulose-5-phosphate 3-epimerase (EC 5.1.3.1), encoded by NZ_CP016211_1_10295003_10295695.
- TPP + D-Xylulose5-phosphate <-> Glyceraldehyde3-phosphate + 2-(1,2-Dihydroxyethyl)-TPP in the cytosol. D-xylulose-5-phosphate:thiamin diphosphate glycolaldehydetransferase (EC 2.2.1.1), encoded by NZ_CP016211_1_3755764_3753818.
- Glyceraldehyde3-phosphate + Sedoheptulose7-phosphate <-> D-fructose-6-phosphate + D-Erythrose4-phosphate in the cytosol. sedoheptulose-7-phosphate:D-glyceraldehyde-3-phosphate glyceronetransferase (EC 2.2.1.2), encoded by NZ_CP016211_1_13354932_13353973 or NZ_CP016211_1_9454962_9454318.
- Glyceraldehyde3-phosphate + 6-O-phosphonato-beta-D-fructofuranose <-> D-Xylulose5-phosphate + D-Erythrose4-phosphate in the cytosol. beta-D-Fructose 6-phosphate:D-glyceraldehyde-3-phosphate glycolaldehyde transferase (EC 2.2.1.1), encoded by NZ_CP016211_1_3755764_3753818.
- Glyceraldehyde3-phosphate + Sedoheptulose7-phosphate <-> D-Xylulose5-phosphate + alpha-D-Ribose 5-phosphate in the cytosol. Sedoheptulose-7-phosphate:D-glyceraldehyde-3-phosphate glycolaldehyde transferase (EC 2.2.1.1), encoded by NZ_CP016211_1_3755764_3753818.
- alpha-D-Ribose 5-phosphate <-> D-Ribulose5-phosphate in the cytosol. D-ribose-5-phosphate aldose-ketose-isomerase (EC 5.3.1.6), no gene assigned.
- Aminofructose 6-phosphate + alpha-D-Ribose 5-phosphate <-> Sedoheptulose7-phosphate + Iminoerythrose 4-phosphate in the cytosol. sedoheptulose-7-phosphate:D-glyceraldehyde-3-phosphate glycolaldehydetransferase (EC 2.2.1.1), encoded by NZ_CP016211_1_3755764_3753818.
- ribose-5-phosphate + Aminofructose 6-phosphate <-> Sedoheptulose7-phosphate + Iminoerythrose 4-phosphate in the cytosol. sedoheptulose-7-phosphate:D-glyceraldehyde-3-phosphate glycolaldehydetransferase (EC 2.2.1.1), encoded by NZ_CP016211_1_3755764_3753818.
- TPP + Sedoheptulose7-phosphate <-> ribose-5-phosphate + 2-(1,2-Dihydroxyethyl)-TPP in the cytosol. D-Sedoheptulose-7-phosphate:thiamin diphosphate glycolaldehydetransferase (EC 2.2.1.1), encoded by NZ_CP016211_1_3755764_3753818.
- Formaldehyde + 2-(1,2-Dihydroxyethyl)-TPP -> TPP + Glycerone in the cytosol. alpha,beta-Dihydroxyethyl-TPP:formaldehyde glycolaldehydetransferase (EC 2.2.1.3), encoded by NZ_CP016211_1_3755785_3753818.
- TPP + Sedoheptulose7-phosphate <-> 2-(1,2-Dihydroxyethyl)-TPP + alpha-D-Ribose 5-phosphate in the cytosol. D-Sedoheptulose-7-phosphate:thiamin diphosphate glycolaldehydetransferase (EC 2.2.1.1), encoded by NZ_CP016211_1_3755764_3753818.
- ATP + Glycerone -> H+ + ADP + Glycerone-phosphate in the cytosol. ATP:glycerone phosphotransferase (EC 2.7.1.29), encoded by NZ_CP016211_1_1879219_1877579.
- H2O + 1,6-di-O-phosphonato-beta-D-fructofuranose -> Phosphate + 6-O-phosphonato-beta-D-fructofuranose in the cytosol. beta-D-Fructose 1,6-bisphosphate 1-phosphohydrolase (EC 3.1.3.11), encoded by NZ_CP016211_1_13968167_13969147.
- H2O + 1,6-di-O-phosphonato-beta-D-fructofuranose -> Phosphate + D-fructose-6-phosphate in the cytosol. Fructose-bisphosphatase (EC 3.1.3.11), encoded by NZ_CP016211_1_13968167_13969147.
- L-ribulose-5-phosphate <-> L-Xylulose 5-phosphate in the cytosol. Ribulose Phosphate 3 Epimerase (EC 5.1.3.1), encoded by NZ_CP016211_1_10295003_10295695.